A KEGG organism pathway
Organism: Trachemys scripta elegans (red-eared slider) (Eukaryotes > Animals > Reptiles > Testudines)
Derived from the reference map by orthology, which does not show that the pathway is active here.

## Interactions and regulation (reference wiring, genes placed by orthology)
- LAMC3 group (LAMC3, LAMA1, LAMA2, LAMA3, LAMA5, LAMA4, LAMB1, LAMB2, LAMB3, LAMC1, LAMC2) activates the complex of ITGB1 + ITGA3.
- 117881986 [VCAM1] activates the complex of ITGA9 + ITGB1.
- FN1 activates the complex of ITGB1 + ITGA5.
- FN1 activates the complex of ITGAV + ITGB1.
- COL1A1 group (COL1A1, COL1A2, COL2A1, COL4A2, COL4A1, COL4A6, COL4A4, COL4A5, COL6A2, COL6A3, COL6A1, COL9A2, COL9A1, COL9A3, 117882409 [COL4A], 117871711 [COL6A], 117872446 [COL6A]) activates the complex of ITGB1 + ITGA1.
- LAMC3 group activates the complex of ITGB1 + ITGA1.
- COL1A1 group activates the complex of ITGA2 + ITGB1.
- LAMC3 group activates the complex of ITGA2 + ITGB1.
- CHAD activates the complex of ITGA2 + ITGB1.
- RELN activates the complex of ITGB1 + ITGA3.
- COMP group (COMP, THBS2, THBS4, THBS1) activates the complex of ITGB1 + ITGA3.
- LAMC3 group activates the complex of ITGB1 + ITGA6.
- SPP1 activates the complex of ITGA9 + ITGB1.
- TNR/TNN/TNC activates the complex of ITGA9 + ITGB1.
- 117881986 [VCAM1] activates the complex of ITGB1 + ITGA4.
- MADCAM1 activates the complex of ITGB1 + ITGA4.
- C3/117889179 [C3]/117889181 [C3] activates the complex of 117876238 [ITGAM] + ITGB2.
- FGA/FGB/FGG activates the complex of 117876238 [ITGAM] + ITGB2.
- FN1 activates the complex of ITGA8 + ITGB1.
- VTN activates the complex of ITGA8 + ITGB1.
- TNR/TNN/TNC activates the complex of ITGA8 + ITGB1.
- FBN1 activates the complex of ITGB1 + ITGA5.
- SPP1 activates the complex of ITGB1 + ITGA5.
- COMP group activates the complex of ITGB1 + ITGA5.
- SPP1 activates the complex of ITGAV + ITGB1.
- VTN activates the complex of ITGAV + ITGB1.
- VTN activates the complex of ITGAV + ITGB3.
- FN1 activates the complex of ITGAV + ITGB3.
- VWF activates the complex of ITGAV + ITGB3.
- SPP1 activates the complex of ITGAV + ITGB3.
- COL1A1 group activates the complex of ITGA10 + ITGB1.
- COL1A1 group activates the complex of ITGA11 + ITGB1.
- LAMC3 group activates the complex of ITGB1 + ITGA7.
- LAMC3 group activates the complex of ITGA6 + ITGB4.
- FN1 activates the complex of ITGA4 + ITGB7.
- FN1 activates the complex of ITGB1 + ITGA4.
- SPP1 activates the complex of ITGB1 + ITGA4.
- COMP group activates the complex of ITGB1 + ITGA4.
- MADCAM1 activates the complex of ITGA4 + ITGB7.
- 117881986 [VCAM1] activates the complex of ITGA4 + ITGB7.
- C3/117889179 [C3]/117889181 [C3] activates ITGB2.
- FGA/FGB/FGG activates ITGB2.
- 117881986 [VCAM1] activates the complex of 117876233 [ITGAD] + ITGB2.
- FGA/FGB/FGG activates the complex of 117876233 [ITGAD] + ITGB2.
- The complex of NPNT + FREM2/FREM1/117882109 [FREM1_2] + FRAS1 activates the complex of ITGA8 + ITGB1.
- FN1 activates the complex of ITGA2B + ITGB3.
- VWF activates the complex of ITGA2B + ITGB3.
- COMP group activates the complex of ITGA2B + ITGB3.
- FGA/FGB/FGG activates the complex of ITGA2B + ITGB3.
- COMP group activates the complex of ITGAV + ITGB3.
- VTN activates the complex of ITGAV + ITGB5.
- IBSP activates the complex of ITGAV + ITGB5.
- SPP1 activates the complex of ITGAV + ITGB5.
- DMP1 activates the complex of ITGAV + ITGB3.
- FGA/FGB/FGG activates the complex of ITGAV + ITGB3.
- SPP1 activates the complex of ITGA4 + ITGB7.
- FN1 activates the complex of 117876233 [ITGAD] + ITGB2.
- VTN activates the complex of ITGA2B + ITGB3.
- FN1 activates the complex of ITGB6 + ITGAV.
- TNR/TNN/TNC activates the complex of ITGB6 + ITGAV.
- FN1 activates the complex of ITGB8 + ITGAV.
- CHAD group (LAMC3, CHAD, COL1A1, COL1A2, COL2A1, COL4A2, COL4A1, COL4A6, COL4A4, COL4A5, COL6A2, COL6A3, COL6A1, COL9A2, COL9A1, COL9A3, COMP, THBS2, THBS4, FREM2, FREM1, DMP1, FBN1, FGA, FGB, FGG, FN1, NPNT, LAMA1, LAMA2, TNR, TNN, TNC, IBSP, LAMA3, LAMA5, LAMA4, LAMB1, LAMB2, LAMB3, LAMC1, LAMC2, RELN, SPP1, THBS1, C3, VTN, VWF, FRAS1, MADCAM1, 117882409 [COL4A], 117871711 [COL6A], 117872446 [COL6A], 117882109 [FREM1_2], 117889179 [C3], 117889181 [C3], 117881986 [VCAM1]) activates the complex of ITGB1 group (ITGB1, ITGB2, ITGB3, ITGB4, ITGB5, ITGB6, ITGB7, ITGB8) + ITGA11 group (ITGA11, ITGA6, ITGA1, ITGA2, ITGA2B, ITGA3, ITGA4, ITGA5, ITGA7, ITGA9, ITGAE, ITGAV, ITGA10, ITGA8, 117876233 [ITGAD], 117876238 [ITGAM]).
- The complex of ITGB1 group + ITGA11 group activates FLNB, TLN2/TLN1, VCL, PXN, ACTN1/ACTN4, FERMT2/FERMT1/FERMT3, the complex of PARVA/PARVB/PARVG + LIMS1/LIMS2, PTK2 and SRC.
- PXN activates ACTL8 group (ACTL8, ACTBL2, ACTB, ACTG1, 117883668 [ACTB_G1], 117884503 [ACTB_G1]).
- VCL activates ACTL8 group.
- TLN2/TLN1 activates ACTL8 group.
- FLNB activates ACTL8 group.
- The complex of PARVA/PARVB/PARVG + LIMS1/LIMS2 activates ACTL8 group and ARHGEF6.
- ARHGEF6 activates RAC1/RAC2 and CDC42.
- CDC42 indirectly activates ACTL8 group.
- RAC1/RAC2 indirectly activates ACTL8 group.
- ACTN1/ACTN4 activates ACTL8 group.
- SRC activates PIK3R2 group (PIK3R2, PIK3R1, PIK3CD, PIK3CA, PIK3CB, 117881251 [PIK3R1_2_3]).
- PIK3R2 group indirectly activates AKT3/AKT1/AKT2.
- AKT3/AKT1/AKT2 activates MTOR by phosphorylation.
- PTK2 activates PIK3R2 group.
- GSK3B inhibits CTNNB1 by phosphorylation.
- CTNNB1 indirectly activates CCND1/CCND2/CCND3.
- EGF group (EGF, VEGFD, VEGFC, HGF, IGF1, PDGFA, PDGFB, PGF, PDGFD, PDGFC, VEGFA, VEGFB, 117888750 [PGF]) activates EGFR group (EGFR, ERBB2, FLT1, FLT4, IGF1R, KDR, MET, PDGFRA, 117882473 [FLT1]).
- EGFR group binds NCK2.
- NCK2 binds LIMS1/LIMS2.

## Genes
- PIK3CD (117867910): phosphatidylinositol 4,5-bisphosphate 3-kinase catalytic subunit delta isoform isoform X1 [K00922; EC 2.7.1.153]
- PIK3CA (117882413): phosphatidylinositol 4,5-bisphosphate 3-kinase catalytic subunit alpha isoform [K00922; EC 2.7.1.153]
- PIK3CB (117882483): phosphatidylinositol 4,5-bisphosphate 3-kinase catalytic subunit beta isoform isoform X1 [K00922; EC 2.7.1.153]
- CTNNB1 (117872496): catenin beta 1 [K02105]
- PIK3R2 (117868848): phosphatidylinositol 3-kinase regulatory subunit beta isoform X1 [K02649]
- PIK3R1 (117879552): phosphatidylinositol 3-kinase regulatory subunit alpha isoform X1 [K02649]
- 117881251: phosphatidylinositol 3-kinase regulatory subunit gamma isoform X1 [K02649]
- GSK3B (117886617): glycogen synthase kinase-3 beta isoform X1 [K03083; EC 2.7.11.26]
- VWF (117884426): von Willebrand factor [K03900]
- FGA (117878595): fibrinogen alpha chain [K03903]
- FGB (117878594): fibrinogen beta chain [K03904]
- FGG (117878177): fibrinogen gamma chain [K03905]
- 117889179: A.superbus venom factor 1-like isoform X1 [K03990]
- C3 (117889180): complement C3 [K03990]
- 117889181: complement C3-like [K03990]
- EGF (117877887): pro-epidermal growth factor isoform X1 [K04357]
- PDGFA (117883612): platelet-derived growth factor subunit A isoform X1 [K04359]
- EGFR (117872619): epidermal growth factor receptor isoform X1 [K04361; EC 2.7.10.1]
- PDGFRA (117878037): platelet-derived growth factor receptor alpha isoform X1 [K04363; EC 2.7.10.1]
- RAC1 (117883776): ras-related C3 botulinum toxin substrate 1 [K04392]
- CDC42 (117867802): cell division control protein 42 homolog isoform X1 [K04393]
- AKT3 (117874665): RAC-gamma serine/threonine-protein kinase isoform X1 [K04456; EC 2.7.11.1]
- AKT1 (117876213): RAC-alpha serine/threonine-protein kinase [K04456; EC 2.7.11.1]
- AKT2 (117888624): RAC-beta serine/threonine-protein kinase [K04456; EC 2.7.11.1]
- CCND1 (117877043): G1/S-specific cyclin-D1 [K04503]
- COMP (117869051): cartilage oligomeric matrix protein isoform X1 [K04659]
- THBS2 (117874751): thrombospondin-2 isoform X1 [K04659]
- THBS4 (117879429): thrombospondin-4 [K04659]
- ERBB2 (117869182): receptor tyrosine-protein kinase erbB-2 [K05083; EC 2.7.10.1]
- IGF1R (117884524): insulin-like growth factor 1 receptor [K05087; EC 2.7.10.1]
- FLT1 (117871080): vascular endothelial growth factor receptor 1 isoform X1 [K05096; EC 2.7.10.1]
- 117882473: vascular endothelial growth factor receptor kdr-like isoform X1 [K05096; EC 2.7.10.1]
- FLT4 (117881465): vascular endothelial growth factor receptor 3 isoform X1 [K05097; EC 2.7.10.1]
- KDR (117877988): vascular endothelial growth factor receptor 2 isoform X1 [K05098; EC 2.7.10.1]
- MET (117876645): hepatocyte growth factor receptor [K05099; EC 2.7.10.1]
- VEGFA (117874588): vascular endothelial growth factor A isoform X1 [K05448]
- VEGFB (117880839): vascular endothelial growth factor B isoform X1 [K05448]
- VEGFD (117869520): vascular endothelial growth factor D [K05449]
- VEGFC (117878402): vascular endothelial growth factor C isoform X1 [K05449]
- PDGFD (117871165): platelet-derived growth factor D isoform X1 [K05450]
- PDGFC (117877938): platelet-derived growth factor C isoform X1 [K05450]
- IGF1 (117881442): insulin-like growth factor I [K05459]
- HGF (117874925): hepatocyte growth factor isoform X1 [K05460]
- LAMC1 (117881172): laminin, gamma 1 [K05635]
- LAMB1 (117875464): laminin, beta 1 [K05636]
- LAMA1 (117873361): laminin, alpha 1/2 [K05637]
- LAMA2 (117875495): laminin, alpha 1/2 [K05637]
- ACTL8 (117867995): actin-like protein 8 [K05692]
- ACTBL2 (117879462): LOW QUALITY PROTEIN: beta-actin-like protein 2 [K05692]
- 117883668: actin, cytoplasmic type 5-like [K05692]
- ACTB (117883704): actin, cytoplasmic 1 [K05692]
- 117884503: actin, cytoplasmic type 5 [K05692]
- ACTG1 (117887319): actin, cytoplasmic 2 [K05692]
- ACTN1 (117876144): alpha-actinin-1 [K05699]
- ACTN4 (117888413): alpha-actinin-4 isoform X1 [K05699]
- VCL (117880962): vinculin isoform X1 [K05700]
- SRC (117885642): proto-oncogene tyrosine-protein kinase Src isoform X1 [K05704; EC 2.7.10.2]
- FN1 (117884854): fibronectin [K05717]
- ITGB1 (117872076): integrin beta-1 isoform X1 [K05719]
- PTK2 (117873845): focal adhesion kinase 1 isoform X1 [K05725; EC 2.7.10.2]
- ARHGEF6 (117882703): rho guanine nucleotide exchange factor 6 isoform X1 [K05729]
- PXN (117888235): LOW QUALITY PROTEIN: paxillin [K05760]
- COL1A1 (117869167): collagen type I alpha [K06236]
- COL1A2 (117872224): collagen type I alpha [K06236]
- COL4A2 (117870802): collagen type IV alpha [K06237]
- COL4A1 (117879549): collagen type IV alpha [K06237]
- COL4A6 (117882402): collagen type IV alpha [K06237]
- 117882409: collagen type IV alpha [K06237]
- COL4A4 (117882410): collagen type IV alpha [K06237]
- COL4A5 (117883364): collagen type IV alpha [K06237]
- 117871711: collagen type VI alpha [K06238]
- 117872446: collagen type VI alpha [K06238]
- COL6A2 (117884599): collagen type VI alpha [K06238]
- COL6A3 (117884606): collagen type VI alpha [K06238]
- COL6A1 (117884677): collagen type VI alpha [K06238]
- LAMA3 (117873419): laminin, alpha 3/5 [K06240]
- LAMA5 (117885322): laminin, alpha 3/5 [K06240]
- LAMA4 (117875016): laminin, alpha 4 [K06241]
- LAMB2 (117879736): laminin, beta 2 [K06243]
- LAMB3 (117877442): laminin, beta 3 [K06244]
- LAMC2 (117881173): laminin, gamma 2 [K06246]
- LAMC3 (117889531): laminin, gamma 3 [K06247]
- CHAD (117887354): chondroadherin [K06248]
- RELN (117875146): reelin [K06249; EC 3.4.21.-]
- SPP1 (117878467): osteopontin [K06250]
- VTN (117867726): vitronectin [K06251]
- TNR (117881753): tenascin [K06252]
- TNN (117881815): tenascin [K06252]
- TNC (117889389): tenascin [K06252]
- IBSP (117878343): integrin binding sialoprotein [K06253]
- TLN2 (117883567): talin [K06271]
- TLN1 (117886387): talin [K06271]
- PARVA (117877158): parvin [K06275]
- PARVB (117883839): parvin [K06275]
- PARVG (117883862): parvin [K06275]
- 117876238: LOW QUALITY PROTEIN: integrin alpha-D-like [K06461]
- ITGB2 (117884829): integrin beta-2 isoform X1 [K06464]
- ITGA2B (117869417): integrin alpha-IIb [K06476]
- ITGA1 (117879320): integrin alpha-1 isoform X1 [K06480]
- ITGA2 (117879230): integrin alpha-2 [K06481]
- ITGA3 (117869234): integrin alpha-3 [K06482]
- ITGA4 (117884870): LOW QUALITY PROTEIN: integrin alpha-4 [K06483]
- ITGA5 (117888563): integrin alpha-5 isoform X1 [K06484]
- ITGA6 (117884648): integrin alpha-6 isoform X1 [K06485]
- ITGAV (117884657): integrin alpha-V [K06487]
- ITGB3 (117869313): integrin beta-3 [K06493]
- ITGAE (117867545): integrin alpha-E [K06524]
- ITGB4 (117887358): integrin beta-4 isoform X1 [K06525]
- 117881986: vascular cell adhesion protein 1-like isoform X1 [K06527]
- ITGA7 (117888730): integrin alpha-7 isoform X1 [K06583]
- ITGA8 (117872172): integrin alpha-8 [K06584]
- ITGA9 (117871717): integrin alpha-9 [K06585]
- ITGA10 (117869771): integrin alpha-10 [K06586]
- ITGA11 (117884238): integrin alpha-11 isoform X1 [K06587]
- ITGB5 (117884782): integrin beta-5 [K06588]
- ITGB6 (117884810): integrin beta-6 isoform X1 [K06589]
- ITGB7 (117888384): integrin beta-7 [K06590]
- ITGB8 (117872287): integrin beta-8 isoform X1 [K06591]
- 117876233: integrin alpha-D-like [K06594]
- MADCAM1 (117868867): mucosal vascular addressin cell adhesion molecule 1 [K06779]
- NPNT (117877607): nephronectin [K06824]
- FBN1 (117883712): fibrillin 1 [K06825]
- MTOR (117867798): serine/threonine-protein kinase mTOR isoform X1 [K07203; EC 2.7.11.1]
- RAC2 (117880762): ras-related C3 botulinum toxin substrate 2 [K07860]
- COL9A2 (117868357): collagen type IX alpha [K08131]
- COL9A1 (117875193): collagen type IX alpha [K08131]
- COL9A3 (117886100): collagen type IX alpha [K08131]
- CCND2 (117884539): G1/S-specific cyclin-D2 [K10151]
- CCND3 (117875833): G1/S-specific cyclin-D3 [K10152]
- THBS1 (117876703): thrombospondin-1 [K16857]
- PGF (117876640): placenta growth factor [K16859]
- 117888750: snake venom vascular endothelial growth factor toxin ICPP-like [K16859]
- FERMT1 (117874212): kindlin 1 [K17082]
- FERMT2 (117876081): kindlin 2 [K17083]
- FERMT3 (117880964): kindlin 3 [K17084]
- PDGFB (117880268): platelet-derived growth factor subunit B isoform X1 [K17386]
- COL2A1 (117888595): collagen type II alpha [K19719]
- NCK2 (117870741): NCK adaptor protein 2 [K19862]
- DMP1 (117877843): dentin matrix acidic phosphoprotein 1 [K23328]
- LIMS1 (117870749): LIM and senescent cell antigen-like-containing domain protein 1/2 [K23354]
- LIMS2 (117882501): LIM and senescent cell antigen-like-containing domain protein 1/2 [K23354]
- FRAS1 (117878438): extracelluar matrix protein FRAS1 [K23379]
- FREM2 (117871019): FRAS1-related extracelluar matrix protein 1/2 [K23380]
- FREM1 (117878886): FRAS1-related extracelluar matrix protein 1/2 [K23380]
- 117882109: FRAS1-related extracelluar matrix protein 1/2 [K23380]
- FLNB (117881056): filamin-B [K27392]

The pathway described above: Integrin signaling - Trachemys scripta elegans (red-eared slider)
KEGG pathway tst04518
